MapMan bin: RNA processing > organelle machinery > plastidial mRNA stabilisation > ribonucleoprotein (CP33b)
Species: Chenopodium quinoa
Database: MapMan bin assignment (PLAZA 5.0)
Identifier: 16.11.2.4
Parent bin: RNA processing > organelle machinery > plastidial mRNA stabilisation

Genes assigned to this bin (2):
- LOC110730171 (29 kDa ribonucleoprotein B, chloroplastic-like)
- LOC110732555 (RNA-binding protein CP33, chloroplastic-like)
